Aromatic Compound degradation in Serratia symbiotica type strain CWBI 2 3
Subsystem of EMBL GEMs Serratia symbiotica type strain CWBI 2 3, a genome-scale metabolic model of Serratia symbiotica type strain CWBI 2 3. It holds 3 reactions and 1 gene.
The model file names no subsystems; reactions are grouped by the subsystem or pathway that their identifiers have in BiGG, VMH, KEGG or MetaCyc, so a group may be only a fragment of its pathway.

- CoA + 4 H+ + O-Succinylbenzoyl-CoA <-> Succinyl-CoA + Benzoyl-CoA in the cytosol. Benzoylsuccinyl-CoA thiolase, no gene assigned.
- 4 H+ + Succinyl-CoA + Benzoate <-> Succinate + Benzoyl-CoA in the cytosol. Succinyl:benzoate CoA transferase, encoded by SYMBAF_RS11550 [WP_040266671_1].
- 4-Hydroxybenzoate + Succinyl-CoA <-> Succinate + 4 hydroxybenoyl CoA in the cytosol. Succinyl:4-hydroxybenzoate CoA transferase, encoded by SYMBAF_RS11550 [WP_040266671_1].